Organism: Oryza sativa ssp. japonica
Source: MapMan bin assignment (PLAZA 5.0)

Subgroup 1 (1):
- LOC9272050 (pentatricopeptide repeat-containing protein At2g22410, mitochondrial)

Subgroup 2 (1):
LOC4336394

Subgroup 3 (1):
- LOC4349362 (pentatricopeptide repeat-containing protein At3g02330, mitochondrial)

Subgroup 4 (1):
- LOC4350607 (uncharacterized LOC4350607)

Subgroup 5 (1):
- LOC4325231 (pentatricopeptide repeat-containing protein At5g19020, mitochondrial)

Subgroup 6 (1):
LOC4346006

Subgroup 7 (1):
- LOC9268630 (pentatricopeptide repeat-containing protein At2g20540)

Subgroup 8 (2):
- Os04g0174800
- LOC4327881 (pentatricopeptide repeat-containing protein At4g32450, mitochondrial)

Subgroup 9 (2):
LOC4326909, LOC4351621

Subgroup 10 (1):
LOC4348732

Subgroup 11 (1):
LOC4340340

Subgroup 12 (1):
LOC4351584

Subgroup 13 (1):
LOC9267950

Subgroup 14 (1):
- LOC4326879 (putative pentatricopeptide repeat-containing protein At1g64310)

Subgroup 15 (1):
LOC4347047

Subgroup 16 (1):
LOC4338774

Subgroup 17 (1):
LOC4325366

Subgroup 18 (1):
- LOC4349253 (putative pentatricopeptide repeat-containing protein At3g25060, mitochondrial)

Subgroup 19 (1):
LOC4329053

Subgroup 20 (1):
- LOC4334509 (calreticulin-2)

Subgroup 21 (1):
- LOC4334314 (pentatricopeptide repeat-containing protein At4g21300)

Subgroup 22 (1):
LOC4344238

Subgroup 23 (1):
LOC4336227

Subgroup 24 (1):
LOC9269748

Subgroup 25 (1):
- LOC4330860 (pentatricopeptide repeat-containing protein At1g05750, chloroplastic)

Subgroup 26 (1):
LOC4339686

Subgroup 27 (1):
LOC4336891

Subgroup 28 (1):
LOC4339896

Subgroup 29 (1):
LOC4342622

Subgroup 30 (1):
LOC4342243

Subgroup 31 (1):
LOC4326221

Subgroup 32 (1):
LOC4334962

Subgroup 33 (1):
- LOC107277967 (putative pentatricopeptide repeat-containing protein At5g09950)

Subgroup 34 (1):
LOC4334412

Subgroup 35 (1):
LOC4338098

Subgroup 36 (1):
- LOC107277417 (pentatricopeptide repeat-containing protein At1g25360)

Subgroup 37 (1):
- LOC4344262 (pentatricopeptide repeat-containing protein At3g18020)

Subgroup 38 (1):
LOC4327084

Subgroup 39 (1):
- LOC4327881 (pentatricopeptide repeat-containing protein At4g32450, mitochondrial)

Subgroup 40 (1):
- LOC4324682 (pentatricopeptide repeat-containing protein At1g10910, chloroplastic)

Subgroup 41 (1):
- LOC107275931 (putative pentatricopeptide repeat-containing protein At1g17630)

Subgroup 42 (1):
- LOC4324854 (pentatricopeptide repeat-containing protein CRR2, chloroplastic)

Subgroup 43 (1):
LOC9272531

Subgroup 44 (1):
Os01g0299200

Subgroup 45 (1):
LOC4327605

Subgroup 46 (1):
LOC4350793

MapMan bin: RNA processing > organelle machinery > RNA modification > C-to-U RNA editing > PPR-type RNA editing factor activities
Identifier: 16.11.3.3.4
Parent bin: RNA processing > organelle machinery > RNA modification > C-to-U RNA editing
Child terms with annotated genes: RNA processing > organelle machinery > RNA modification > C-to-U RNA editing > PPR-type RNA editing factor activities > RNA editing factor (SLO1) (1); RNA processing > organelle machinery > RNA modification > C-to-U RNA editing > PPR-type RNA editing factor activities > RNA editing factor (MEF12) (1); RNA processing > organelle machinery > RNA modification > C-to-U RNA editing > PPR-type RNA editing factor activities > RNA editing factor (MEF13) (1); RNA processing > organelle machinery > RNA modification > C-to-U RNA editing > PPR-type RNA editing factor activities > RNA editing factor (MEF14) (1); RNA processing > organelle machinery > RNA modification > C-to-U RNA editing > PPR-type RNA editing factor activities > RNA editing factor (MEF18) (1); RNA processing > organelle machinery > RNA modification > C-to-U RNA editing > PPR-type RNA editing factor activities > RNA editing factor (MEF19) (1); RNA processing > organelle machinery > RNA modification > C-to-U RNA editing > PPR-type RNA editing factor activities > RNA editing factor (MEF21) (1); RNA processing > organelle machinery > RNA modification > C-to-U RNA editing > PPR-type RNA editing factor activities > RNA editing factor (DYW2) (2); RNA processing > organelle machinery > RNA modification > C-to-U RNA editing > PPR-type RNA editing factor activities > RNA editing factor (POCO) (2); RNA processing > organelle machinery > RNA modification > C-to-U RNA editing > PPR-type RNA editing factor activities > RNA editing factor (MEF37) (1); RNA processing > organelle machinery > RNA modification > C-to-U RNA editing > PPR-type RNA editing factor activities > RNA editing factor (MEF29) (1); RNA processing > organelle machinery > RNA modification > C-to-U RNA editing > PPR-type RNA editing factor activities > RNA editing factor (REME2/PGL1) (1); RNA processing > organelle machinery > RNA modification > C-to-U RNA editing > PPR-type RNA editing factor activities > RNA editing factor (OTP72) (1); RNA processing > organelle machinery > RNA modification > C-to-U RNA editing > PPR-type RNA editing factor activities > RNA editing factor (OTP71) (1); RNA processing > organelle machinery > RNA modification > C-to-U RNA editing > PPR-type RNA editing factor activities > RNA editing factor (OTP87) (1); RNA processing > organelle machinery > RNA modification > C-to-U RNA editing > PPR-type RNA editing factor activities > RNA editing factor (MEF32) (1); RNA processing > organelle machinery > RNA modification > C-to-U RNA editing > PPR-type RNA editing factor activities > RNA editing factor (MEF1) (1); RNA processing > organelle machinery > RNA modification > C-to-U RNA editing > PPR-type RNA editing factor activities > RNA editing factor (MEF25) (1); RNA processing > organelle machinery > RNA modification > C-to-U RNA editing > PPR-type RNA editing factor activities > RNA editing factor (SLG1) (1); RNA processing > organelle machinery > RNA modification > C-to-U RNA editing > PPR-type RNA editing factor activities > RNA editing factor (DYW7) (1); RNA processing > organelle machinery > RNA modification > C-to-U RNA editing > PPR-type RNA editing factor activities > RNA editing factor (DEK36) (1); RNA processing > organelle machinery > RNA modification > C-to-U RNA editing > PPR-type RNA editing factor activities > RNA editing factor (GRS1/EMP9) (1); RNA processing > organelle machinery > RNA modification > C-to-U RNA editing > PPR-type RNA editing factor activities > RNA editing factor (SLO4) (1); RNA processing > organelle machinery > RNA modification > C-to-U RNA editing > PPR-type RNA editing factor activities > RNA editing factor (SEL1/PDM1) (1); RNA processing > organelle machinery > RNA modification > C-to-U RNA editing > PPR-type RNA editing factor activities > RNA editing factor (CLB19) (1); RNA processing > organelle machinery > RNA modification > C-to-U RNA editing > PPR-type RNA editing factor activities > RNA editing factor (ECB2/VAC1) (1); RNA processing > organelle machinery > RNA modification > C-to-U RNA editing > PPR-type RNA editing factor activities > RNA editing factor (AEF1) (1); RNA processing > organelle machinery > RNA modification > C-to-U RNA editing > PPR-type RNA editing factor activities > RNA editing factor (CRR22) (1); RNA processing > organelle machinery > RNA modification > C-to-U RNA editing > PPR-type RNA editing factor activities > RNA editing factor (CRR28) (1); RNA processing > organelle machinery > RNA modification > C-to-U RNA editing > PPR-type RNA editing factor activities > RNA editing factor (ELI1) (1); RNA processing > organelle machinery > RNA modification > C-to-U RNA editing > PPR-type RNA editing factor activities > RNA editing factor (OTP81) (1); RNA processing > organelle machinery > RNA modification > C-to-U RNA editing > PPR-type RNA editing factor activities > RNA editing factor (OTP84) (1); RNA processing > organelle machinery > RNA modification > C-to-U RNA editing > PPR-type RNA editing factor activities > RNA editing factor (MEF7) (1); RNA processing > organelle machinery > RNA modification > C-to-U RNA editing > PPR-type RNA editing factor activities > RNA editing factor (OTP85) (1); RNA processing > organelle machinery > RNA modification > C-to-U RNA editing > PPR-type RNA editing factor activities > RNA editing factor (ECD1) (1); RNA processing > organelle machinery > RNA modification > C-to-U RNA editing > PPR-type RNA editing factor activities > RNA editing factor (OTP90) (1); RNA processing > organelle machinery > RNA modification > C-to-U RNA editing > PPR-type RNA editing factor activities > RNA editing factor (PPME) (1); RNA processing > organelle machinery > RNA modification > C-to-U RNA editing > PPR-type RNA editing factor activities > RNA editing factor (DOT4) (1); RNA processing > organelle machinery > RNA modification > C-to-U RNA editing > PPR-type RNA editing factor activities > RNA editing factor (MEF8-group) (1); RNA processing > organelle machinery > RNA modification > C-to-U RNA editing > PPR-type RNA editing factor activities > RNA editing factor (PDM2) (1); RNA processing > organelle machinery > RNA modification > C-to-U RNA editing > PPR-type RNA editing factor activities > RNA editing factor (CWM1) (1); RNA processing > organelle machinery > RNA modification > C-to-U RNA editing > PPR-type RNA editing factor activities > RNA editing factor (CRR2) (1); RNA processing > organelle machinery > RNA modification > C-to-U RNA editing > PPR-type RNA editing factor activities > RNA editing factor (COD1) (1); RNA processing > organelle machinery > RNA modification > C-to-U RNA editing > PPR-type RNA editing factor activities > RNA editing factor (PGN) (1); RNA processing > organelle machinery > RNA modification > C-to-U RNA editing > PPR-type RNA editing factor activities > RNA editing factor (MEF10) (1); RNA processing > organelle machinery > RNA modification > C-to-U RNA editing > PPR-type RNA editing factor activities > RNA editing factor (MEF11) (1)
